Cholesterol metabolism - Pteronotus mesoamericanus (Parnell's mustached bat)
KEGG pathway ppam04979
Organism: Pteronotus mesoamericanus (Parnell's mustached bat) (Eukaryotes > Animals > Mammals > Chiroptera)
Genes are placed on KEGG's reference pathway by orthology. The organism may not use every step.
Class: Organismal Systems > Digestive system

Cholesterol is an essential component of mammalian cell membranes as well as a precursor of bile acids, vitamin D and steroid hormones. Cholesterol homeostasis in humans is regulated by well-balanced mechanisms of intestinal uptake, endogenous synthesis, transport in lipoprotein particles, and biliary excretion. Its abnormal metabolism can lead to increased risk for various endocrine disorders and cardiovascular diseases.

## Interactions and regulation (reference wiring, genes placed by orthology)
Key: -> activation, -| inhibition, => induced expression, =| repressed expression, --- binding, -+- dissociation, ..> indirect effect, -/- lost interaction, ... state change.
APOC2 -> LPL
ABCA1 --- APOA1
APOA1 -> LCAT
APOC1 -> LCAT
APOH -> LPL
ANGPTL8 -> ANGPTL3/ANGPTL4
ANGPTL3/ANGPTL4 -| LPL
APOA1 --- ABCA1
APOB --- SORT1; LDLR
APOE --- LRP1/LRP2
LRPAP1 -| LRP1/LRP2
MYLIP ubiquitinates LDLR
STARD3 --- VAPA/VAPB
NPC1 --- OSBPL5
STARD3 --- VDAC1 group (VDAC1, VDAC2, VDAC3, 129067084 [VDAC2], 129071050 [VDAC2], 129075491 [VDAC3], 129075707 [VDAC3])
VDAC1 group --- TSPO2/TSPO
TSPO2/TSPO --- VDAC1 group
VDAC1 group --- STAR
SORT1 --- APOB

## Genes
129080340: cholestanetriol 26-monooxygenase [K00488; EC 1.14.15.15]
129084150: cholesterol 7alpha-monooxygenase [K00489; EC 1.14.14.23]
SOAT1 (129082004): sterol O-acyltransferase [K00637; EC 2.3.1.26]
SOAT2 (129084819): sterol O-acyltransferase [K00637; EC 2.3.1.26]
LCAT (129075261): phosphatidylcholine-sterol acyltransferase [K00650; EC 2.3.1.43]
LIPA (129069995): lysosomal acid lipase/cholesteryl ester hydrolase [K01052; EC 3.1.1.13]
LPL (129075003): lipoprotein lipase isoform X1 [K01059; EC 3.1.1.34]
APOE (129082847): apolipoprotein E [K04524]
LRP1 (129075801): prolow-density lipoprotein receptor-related protein 1 isoform X1 [K04550]
ABCA1 (129079377): phospholipid-transporting ATPase ABCA1 isoform X1 [K05641]
ABCB11 (129061622): bile salt export pump isoform X1 [K05664]
129078828: LOW QUALITY PROTEIN: bile salt export pump-like [K05664]
ABCG5 (129065857): ATP-binding cassette sub-family G member 5 [K05683]
ABCG8 (129065848): LOW QUALITY PROTEIN: ATP-binding cassette sub-family G member 8 [K05684]
TSPO2 (129067026): translocator protein 2 [K05770]
TSPO (129077952): translocator protein [K05770]
VDAC1 (129066687): voltage-dependent anion-selective channel protein 1 [K05862]
VAPA (129081673): vesicle-associated membrane protein-associated protein A [K06096]
LRP2 (129061939): low-density lipoprotein receptor-related protein 2 [K06233]
CD36 (129063347): platelet glycoprotein 4 [K06259]
APOA1 (129086040): apolipoprotein A-I [K08757]
APOA4 (129086052): apolipoprotein A-IV [K08760]
PLTP (129070653): phospholipid transfer protein [K08761]
ANGPTL4 (129078544): angiopoietin-related protein 4 [K08767]
MYLIP (129085491): E3 ubiquitin-protein ligase MYLIP [K10637; EC 2.3.2.27]
VAPB (129070599): vesicle-associated membrane protein-associated protein B/C [K10707]
NPC1 (129078642): NPC intracellular cholesterol transporter 1 [K12385]
SORT1 (129063821): sortilin isoform X1 [K12388]
LDLR (129061362): low-density lipoprotein receptor [K12473]
NPC2 (129065897): NPC intracellular cholesterol transporter 2 [K13443]
SCARB1 (129087161): scavenger receptor class B member 1 isoform X1 [K13885]
NCEH1 (129076442): neutral cholesterol ester hydrolase 1 [K14349; EC 3.1.1.-]
APOB (129067362): apolipoprotein B-100 [K14462]
129067084: voltage-dependent anion channel protein 2 [K15040]
VDAC2 (129069854): voltage-dependent anion-selective channel protein 2 [K15040]
129071050: voltage-dependent anion channel protein 2 [K15040]
VDAC3 (129064788): voltage-dependent anion-selective channel protein 3 isoform X1 [K15041]
129075491: voltage-dependent anion channel protein 3 [K15041]
129075707: voltage-dependent anion channel protein 3 [K15041]
STAR (129064814): steroidogenic acute regulatory protein, mitochondrial [K16931]
APOH (129070229): beta-2-glycoprotein 1 [K17305]
OSBPL5 (129068515): oxysterol-binding protein-related protein 5 [K20464]
LIPC (129064212): hepatic triacylglycerol lipase [K22283; EC 3.1.1.3]
LIPG (129078712): endothelial lipase isoform X1 [K22284; EC 3.1.1.3]
APOC1 (129082741): apolipoprotein C-I [K22286]
APOC2 (129082744): apolipoprotein C-II [K22287]
ANGPTL3 (129070910): angiopoietin-like 3 [K22288]
ANGPTL8 (129061522): angiopoietin-like 8 [K22289]
LRPAP1 (129077503): alpha-2-macroglobulin receptor-associated protein [K22290]
STARD3 (129087046): stAR-related lipid transfer protein 3 isoform X1 [K22291]
STARD3NL (129063019): STARD3 N-terminal-like protein [K28800]
